Menaquinone biosynthesis in Myxococcus xanthus DK 1622

Genome GCF_000012685.1 (Myxococcota); 8 of 12 orthologous groups present.

- MenF, Isochorismate synthase (COG1169; EC 5.4.4.2): MXAN_RS17090 (WP_011553557.1, 436 aa), MXAN_RS17690 (WP_011553664.1, 414 aa)
  chorismate = isochorismate
- MenD, 2-succinyl-5-enolpyruvyl-6-hydroxy-3-cyclohexene-1-carboxylate synthase (COG1165; EC 2.2.1.9): MXAN_RS17095 (WP_011553558.1, 589 aa)
  isochorismate + 2-oxoglutarate + H(+) = 5-enolpyruvoyl-6-hydroxy-2-succinyl-cyclohex-3-ene-1-carboxylate + CO2
- MenH, 2-succinyl-6-hydroxy-2,4-cyclohexadiene-1-carboxylate synthase (COG0596; EC 4.2.99.20): MXAN_RS00780 (WP_011550305.1, 261 aa), MXAN_RS00995 (WP_011550347.1, 314 aa), MXAN_RS01080 (WP_011550366.1, 396 aa), MXAN_RS03970 (WP_011550947.1, 257 aa), MXAN_RS06660 (WP_020477756.1, 261 aa), MXAN_RS07985 (WP_011551755.1, 318 aa), MXAN_RS08200 (WP_020477705.1, 380 aa), MXAN_RS15885 (WP_011553323.1, 265 aa), MXAN_RS16365 (WP_011553413.1, 313 aa), MXAN_RS17100 (WP_011553559.1, 285 aa), MXAN_RS19310 (WP_011553982.1, 322 aa), MXAN_RS22240 (WP_011554578.1, 288 aa), MXAN_RS24225 (WP_011554967.1, 290 aa), MXAN_RS24235 (WP_011554969.1, 252 aa), MXAN_RS25980 (WP_011555318.1, 276 aa), MXAN_RS26180 (WP_011555359.1, 287 aa), MXAN_RS26675 (WP_011555459.1, 255 aa), MXAN_RS27465 (WP_011555620.1, 296 aa), MXAN_RS27845 (WP_011555696.1, 286 aa), MXAN_RS28980 (WP_011555923.1, 284 aa), MXAN_RS29140 (WP_011555955.1, 322 aa), MXAN_RS32960 (WP_011556731.1, 333 aa), MXAN_RS33070 (WP_011556753.1, 505 aa), MXAN_RS33295 (WP_011556798.1, 302 aa), MXAN_RS35005 (WP_011557151.1, 275 aa), MXAN_RS35400 (WP_011557234.1, 271 aa), MXAN_RS35940 (WP_011557343.1, 265 aa), MXAN_RS36170 (WP_011557398.1, 259 aa), MXAN_RS38440 (WP_171452274.1, 49 aa)
  5-enolpyruvoyl-6-hydroxy-2-succinyl-cyclohex-3-ene-1-carboxylate = (1R,6R)-6-hydroxy-2-succinyl-cyclohexa-2,4-diene-1-carboxylate + pyruvate
- MenE/FadK, O-succinylbenzoic acid-CoA ligase (COG0318; EC 6.2.1.26): MXAN_RS01065 (WP_020477918.1, 525 aa), MXAN_RS01105 (WP_011550371.1, 505 aa), MXAN_RS06240 (WP_020478223.1, 2094 aa), MXAN_RS07645 (WP_026113812.1, 549 aa), MXAN_RS07795 (WP_141276623.1, 1364 aa), MXAN_RS17115 (WP_011553562.1, 482 aa), MXAN_RS17625 (WP_225909264.1, 5718 aa), MXAN_RS18335 (WP_011553792.1, 14274 aa), MXAN_RS19455 (WP_011554012.1, 1777 aa), MXAN_RS20885 (WP_011554308.1, 504 aa), MXAN_RS21400 (WP_011554405.1, 581 aa), MXAN_RS21445 (WP_011554413.1, 3906 aa), MXAN_RS21985 (WP_011554527.1, 2154 aa), MXAN_RS22330 (WP_011554596.1, 3292 aa), MXAN_RS30875 (WP_011556306.1, 547 aa), MXAN_RS32120 (WP_011556561.1, 592 aa), MXAN_RS34610 (WP_011557067.1, 519 aa)
  2-succinylbenzoate + ATP + CoA = 2-succinylbenzoyl-CoA + AMP + diphosphate
- MenB, 1,4-dihydroxy-2-naphthoyl-CoA synthase (COG0447; EC 4.1.3.36): MXAN_RS15285 (WP_002640507.1, 297 aa)
  2-succinylbenzoyl-CoA + H(+) = 1,4-dihydroxy-2-naphthoyl-CoA + H2O
- FadM, 1,4-dihydroxy-2-naphthoyl-CoA hydrolase (COG0824; EC 3.1.2.28): MXAN_RS16780 (WP_011553495.1, 2216 aa), MXAN_RS21645 (WP_011554454.1, 142 aa), MXAN_RS26480 (WP_225888026.1, 150 aa), MXAN_RS34220 (WP_020478080.1, 187 aa)
  1,4-dihydroxy-2-naphthoyl-CoA + H2O = 1,4-dihydroxy-2-naphthoate + CoA + H(+)
- MenA, 1,4-dihydroxy-2-naphthoate polyprenyltransferase (COG1575; EC 2.5.1.74): MXAN_RS17105 (WP_011553560.1, 307 aa)
  an all-trans-polyprenyl diphosphate + 1,4-dihydroxy-2-naphthoate + H(+) = a 2-demethylmenaquinol + CO2 + diphosphate
- Add, 6-amino-6-deoxyfutalosine deaminase (COG1816; EC 3.5.4.40): MXAN_RS07380 (WP_020477737.1, 386 aa), MXAN_RS14675 (WP_011553085.1, 331 aa)
  6-amino-6-deoxyfutalosine + H2O + H(+) = futalosine + NH4(+)
Not found in this genome: MenC (COG1441), MqnA (COG1427), MtnN (COG0775), MqnD (COG2107)
